ZDHHC9
Organism: Homo sapiens

Predicted complexes listed under this subunit:
1. CHRNA1, ZDHHC9 [hu.MAP3]
2. CHRNA1, DST, ZDHHC9 [hu.MAP3]